Organism: Fusarium globosum. Proteins placed by automatic annotation (unreviewed entries).

Member: enoyl-CoA hydratase 2 (EC 4.2.1.119); (3R)-hydroxyacyl-CoA dehydrogenase (EC 1.1.1.n12). Genes: FGLOB1_11025 (A0A8H5XU75)
  a (3R)-3-hydroxyacyl-CoA = a (2E)-enoyl-CoA + H2O [RHEA:26526]
  a (3R)-3-hydroxyacyl-CoA + NAD(+) = a 3-oxoacyl-CoA + NADH + H(+) [RHEA:32711]
Other members. Genes: FGLOB1_915 (A0A8H6DLX8)

Pathway: fatty acid beta-oxidation (lipid metabolism) in Fusarium globosum.
